Valine, leucine and isoleucine degradation in Streptomyces griseoplanus NRRL B 3064
Subsystem of EMBL GEMs Streptomyces griseoplanus NRRL B 3064, a genome-scale metabolic model of Streptomyces griseoplanus NRRL B 3064. It holds 4 reactions and 2 genes.
The model file names no subsystems; reactions are grouped by the subsystem or pathway that their identifiers have in BiGG, VMH, KEGG or MetaCyc, so a group may be only a fragment of its pathway.

reaction | equation | compartment | EC | gene rule | PMID
3-hydroxyacyl-CoA dehydratase (3-hydroxyisobutyryl-CoA) (mitochondria) | H2O + 2-Methylprop-2-enoyl-CoA -> (S)-3-Hydroxyisobutyryl-CoA | cytosol | 4.2.1.17 | - | -
2 Methylprop 2 enoyl CoA  2 Methylbut 2 enoyl CoA | H2O + Trans-2-Methylbut-2-enoyl-CoA <-> (S)-3-Hydroxy-2-methylbutyryl-CoA | cytosol | 4.2.1.17 | WP_055587974.1 | -
3 hydroxyacyl CoA dehydrogenase  2 Methylacetoacetyl CoA | NAD+ + (S)-3-Hydroxy-2-methylbutyryl-CoA <-> H+ + NADH + 2-Methyl-3-acetoacetyl-CoA | cytosol | 1.1.1.35 | - | -
2-Methylacetyl-CoA thiolase | CoA + 2-Methyl-3-acetoacetyl-CoA -> Acetyl-CoA + Propanoyl-CoA | cytosol | 2.3.1.9 | WP_055589076.1 | -